GDP-L-fucose biosynthesis via de novo pathway in Puccinia graminis f. sp. tritici

Class: Nucleotide-sugar biosynthesis. Proteins placed by automatic annotation (unreviewed entries).

Other members. Genes: TSTA3_1 (PGT21_007011, A0A5B0MCA1), TSTA3_2 (PGT21_007320, A0A5B0MTX1)
